A KEGG organism pathway
Organism: Microbacterium plantarum (Prokaryotes > Bacteria > Actinomycetota > Microbacterium)
Projected from a reference pathway through KEGG orthologs, so not all of it need apply to this organism.
Only part of this genome's gene assignments is listed here.

## Reactions
L-Glutamate => L-Glutamyl 5-phosphate. ATP + L-Glutamate <=> ADP + L-Glutamyl 5-phosphate (R00239, EC 2.7.2.11). Catalysed by glutamate 5-kinase: proB (VC184_07595).
L-Glutamyl 5-phosphate => L-Glutamate 5-semialdehyde. L-Glutamate 5-semialdehyde + Orthophosphate + NADP+ <=> L-Glutamyl 5-phosphate + NADPH + H+ (R03313, EC 1.2.1.41). Catalysed by glutamate-5-semialdehyde dehydrogenase: VC184_07600.

This pathway is Carbapenem biosynthesis - Microbacterium plantarum.
KEGG pathway mpln00332
Class: Metabolism > Biosynthesis of other secondary metabolites
